FAD biosynthesis in Leptospira weilii str. UI 13098

Class: Cofactor biosynthesis. Proteins placed by automatic annotation (unreviewed entries).

Sub-pathway: FAD from FMN
Step 1 of 1: FAD synthase (EC 2.7.7.2); riboflavin kinase (EC 2.7.1.26). Genes: ribF (LEP1GSC108_0665, M6PXL1)
  FMN + ATP + H(+) = FAD + diphosphate [RHEA:17237]
  riboflavin + ATP = FMN + ADP + H(+) [RHEA:14357]
